# Iqgap2
Organism: Mus musculus (translated from human by orthology)
Evidence: text mining, prediction, high-throughput screens or automatic expansion of pathway diagrams; not curated as such by hand
Identifier: Q3UQ44
Protein name: Ras GTPase-activating-like protein IQGAP2

Text-mined or predicted regulation:
1. Ar (Androgen receptor) regulates transcription of Iqgap2 [HTRIdb, ReMap, DoRothEA confidence D; PMID 20610535]
2. E2f4 (Transcription factor E2F4) regulates transcription of Iqgap2 [HTRIdb, PAZAR, DoRothEA confidence D; PMID 17531812]
3. Transcription factors without a cited paper, each regulates transcription of Iqgap2: Arid2, Arid3a, Atf1, Atf2, Atf7, Bach2, Batf, Bcl11a, Cebpd, Creb1, Crem, Elf3, Erg, Etv4, Foxa2, Foxp1, Foxp2, Gata1, Gata6, Gm28047, Hmbox1, Hnf1b, Hoxb13, Irf1, Irf4, Junb, Mafg, Mef2a, Meis1, Meis2, Myb, Mybl2, Nfe2, Pax5, Pax6, Pbx2, Pknox1, Runx3, Smad1, Stat5b, Tbx21, Terf1, Terf2, Znf143, Znf207, Znf24 [ReMap, DoRothEA confidence D]; Cebpa, Egr1, Esr1, Ets1, Fos, Gata3, Prdm14, Sox2, Tp53 [PAZAR, DoRothEA confidence D]; Ctcf [ENCODE-proximal, PAZAR, ReMap, DoRothEA confidence B]; Etv1, Hnf4g, Ikzf1 [ARACNe-GTEx, ReMap, DoRothEA confidence C]; Foxa1, Gata2, Hnf4a, Spi1, Tal1 [PAZAR, ReMap, DoRothEA confidence B]; Lyl1, Onecut1, Stat5a, Tcf3 [HOCOMOCO, ReMap, DoRothEA confidence C]; Stat1 [JASPAR, PAZAR, ReMap, DoRothEA confidence B]; Tcf12 [JASPAR, ReMap, DoRothEA confidence C]; Tfap2c [ARACNe-GTEx, PAZAR, DoRothEA confidence D]